# Arginine and proline metabolism - Mucilaginibacter aureus
KEGG pathway maue00330
Organism: Mucilaginibacter aureus (Prokaryotes > Bacteria > Bacteroidota > Mucilaginibacter)
The steps and any description are KEGG's general ones. This genome's genes are matched to them by orthology.
Only part of this genome's gene assignments is listed here.
Class: Metabolism > Amino acid metabolism

Reactions:
* L-Glutamate => L-Glutamyl 5-phosphate. ATP + L-Glutamate <=> ADP + L-Glutamyl 5-phosphate (R00239, EC 2.7.2.11). Catalysed by glutamate 5-kinase: proB (ACFGVR_18830).
